Guanine degradation in Roseicyclus mahoneyensis

Class: Purine metabolism. Proteins placed by automatic annotation (unreviewed entries).

Sub-pathway: xanthine from guanine
Step 1 of 1: guanine deaminase (EC 3.5.4.3). Genes: C7455_104114 (A0A316GKG8)
  guanine + H2O + H(+) = xanthine + NH4(+) [RHEA:14665]
